Phospholipid biosynthesis in Desemzia incerta EGm139

Genome GCF_030126965.1 (Bacilli); 6 of 8 orthologous groups present.

- PlsC, 1-acyl-sn-glycerol-3-phosphate acyltransferase (COG0204; EC 2.3.1.51): QNK01_RS09880 (WP_284029222.1, 205 aa)
- CdsA, CDP-diglyceride synthetase (COG0575; EC 2.7.7.41): QNK01_RS09835 (WP_284029215.1, 261 aa)
- Cls, Phosphatidylserine/phosphatidylglycerophosphate/cardiolipin synthase (COG1502; EC 2.7.8.8): QNK01_RS08550 (WP_284029049.1, 483 aa)
- PgsA, Phosphatidylglycerophosphate synthase (COG0558; EC 2.7.8.5): QNK01_RS07365 (WP_092479783.1, 193 aa), QNK01_RS10105 (WP_284029253.1, 188 aa)
- PgpA, Phosphatidylglycerophosphatase A (COG1267; EC 3.1.3.27): QNK01_RS06590 (WP_092480698.1, 161 aa)
- PgpB, Membrane-associated phospholipid phosphatase (COG0671; EC 3.1.3.27): QNK01_RS06790 (WP_284028825.1, 223 aa)
Not found in this genome: PlsB (COG2937), Psd (COG0688)
